Nonribosomal peptide structures - Trabulsiella odontotermitis
KEGG pathway toe01054
Organism: Trabulsiella odontotermitis (Prokaryotes > Bacteria > Enterobacteria > Trabulsiella)
Projected from a reference pathway through KEGG orthologs, so not all of it need apply to this organism.
Class: Metabolism > Metabolism of terpenoids and polyketides

Genes:
- QMG90_19550: amino acid racemase [K01779; EC 5.1.1.13]
